Organism: Ascidiaceihabitans donghaensis. Proteins placed by automatic annotation (unreviewed entries).

Sub-pathway: betaine aldehyde from choline (cytochrome c reductase route)
Step 1 of 1: choline dehydrogenase (EC 1.1.99.1). Genes: betA (ASD8599_02856, A0A2R8BG54)
  choline + A = betaine aldehyde + AH2 [RHEA:17433]

Not placed at a step:
Other members. Genes: betI_4 (ASD8599_02860, A0A2R8BGL8)

Pathway: betaine biosynthesis via choline pathway (amine and polyamine biosynthesis) in Ascidiaceihabitans donghaensis.
